Pathway: Lipoic acid metabolism - Streptomyces calvus
KEGG pathway sast00785
Organism: Streptomyces calvus (Prokaryotes > Bacteria > Actinomycetota > Streptomyces)
Projected from a reference pathway through KEGG orthologs, so not all of it need apply to this organism.
Class: Metabolism > Metabolism of cofactors and vitamins

Pyruvate oxidation, pyruvate => acetyl-CoA (module M00307, complete in this genome)
1) Pyruvate + Thiamin diphosphate => 2-(alpha-Hydroxyethyl)thiamine diphosphate. Pyruvate + Thiamin diphosphate <=> 2-(alpha-Hydroxyethyl)thiamine diphosphate + CO2 (R00014, EC 1.2.4.1). Catalysed by pyruvate dehydrogenase E1 component: aceE (CD934_23340), aceE (CD934_24580).
2) 2-(alpha-Hydroxyethyl)thiamine diphosphate + Enzyme N6-(lipoyl)lysine <=> [Dihydrolipoyllysine-residue acetyltransferase] S-acetyldihydrolipoyllysine + Thiamin diphosphate (R03270, EC 1.2.4.1). Catalysed by pyruvate dehydrogenase E1 component: aceE.
3) [Dihydrolipoyllysine-residue acetyltransferase] S-acetyldihydrolipoyllysine => Acetyl-CoA + Enzyme N6-(dihydrolipoyl)lysine. Acetyl-CoA + Enzyme N6-(dihydrolipoyl)lysine <=> CoA + [Dihydrolipoyllysine-residue acetyltransferase] S-acetyldihydrolipoyllysine (R02569, EC 2.3.1.12). Catalysed by pyruvate dehydrogenase E2 component (dihydrolipoyllysine-residue acetyltransferase): sucB (CD934_24590).
* Alternative to steps 1-3: Pyruvate => Acetyl-CoA. Pyruvate + CoA + NAD+ <=> Acetyl-CoA + CO2 + NADH + H+ (R00209, EC 1.2.1.104). Catalysed by pyruvate dehydrogenase E1 component: aceE; dihydrolipoyl dehydrogenase: lpdA (CD934_24595); pyruvate dehydrogenase E2 component (dihydrolipoyllysine-residue acetyltransferase): sucB.
4) Enzyme N6-(dihydrolipoyl)lysine <=> Enzyme N6-(lipoyl)lysine. Enzyme N6-(dihydrolipoyl)lysine + NAD+ <=> Enzyme N6-(lipoyl)lysine + NADH + H+ (R07618, EC 1.8.1.4). Catalysed by dihydrolipoyl dehydrogenase: lpdA.

Glycine cleavage system (module M00621, complete in this genome)
1) Glycine + Lipoylprotein <=> [Protein]-S8-aminomethyldihydrolipoyllysine + CO2 (R03425, EC 1.4.4.2). Catalysed by glycine cleavage system P protein (glycine dehydrogenase): gcvP (CD934_28850).
2) [Protein]-S8-aminomethyldihydrolipoyllysine + Tetrahydrofolate <=> Dihydrolipoylprotein + 5,10-Methylenetetrahydrofolate + Ammonia (R04125, EC 2.1.2.10). Catalysed by glycine cleavage system T protein (aminomethyltransferase): gcvT (CD934_09715).
3) Dihydrolipoylprotein <=> Lipoylprotein. Dihydrolipoylprotein + NAD+ <=> Lipoylprotein + NADH + H+ (R03815, EC 1.8.1.4). Catalysed by dihydrolipoyl dehydrogenase: lpdA.
4) From the substrate of step 2: Glycine + Tetrahydrofolate => Ammonia + 5,10-Methylenetetrahydrofolate. Glycine + Tetrahydrofolate + NAD+ <=> 5,10-Methylenetetrahydrofolate + Ammonia + CO2 + NADH + H+ (R01221, EC 1.4.1.27). Catalysed by glycine cleavage system P protein (glycine dehydrogenase): gcvP; dihydrolipoyl dehydrogenase: lpdA; glycine cleavage system T protein (aminomethyltransferase): gcvT; glycine cleavage system H protein: gcvH (CD934_09720).

Lipoic acid biosynthesis, plants and bacteria, octanoyl-ACP => dihydrolipoyl-E2/H (module M00881, complete in this genome)
1) Octanoyl-[acp] => [Lipoyl-carrier protein E2]-N6-octanoyl-L-lysine. Reaction R12427. No gene is listed for this step.
2) [Lipoyl-carrier protein E2]-N6-octanoyl-L-lysine => Enzyme N6-(dihydrolipoyl)lysine. [Lipoyl-carrier protein E2]-N6-octanoyl-L-lysine + [Fe-S] cluster scaffold protein carrying a [4Fe-4S]2+ cluster + 2 S-Adenosyl-L-methionine + 2 Reduced [2Fe-2S] ferredoxin + 8 H+ <=> Enzyme N6-(dihydrolipoyl)lysine + [Fe-S] cluster scaffold protein + 2 Hydrogen sulfide + 4 Fe2+ + 2 L-Methionine + 2 5'-Deoxyadenosine + 2 Oxidized [2Fe-2S] ferredoxin (R12423, EC 2.8.1.8). Catalysed by lipoyl synthase: lipA (CD934_24525).
3) From the substrate of step 1: Octanoyl-[acp] => [Glycine cleavage system H]-N6-octanoyl-L-lysine. Reaction R12428. No gene is listed for this step.
4) [Glycine cleavage system H]-N6-octanoyl-L-lysine => Dihydrolipoylprotein. [Glycine cleavage system H]-N6-octanoyl-L-lysine + [Fe-S] cluster scaffold protein carrying a [4Fe-4S]2+ cluster + 2 S-Adenosyl-L-methionine + 2 Reduced [2Fe-2S] ferredoxin + 8 H+ <=> Dihydrolipoylprotein + [Fe-S] cluster scaffold protein + 2 Hydrogen sulfide + 4 Fe2+ + 2 L-Methionine + 2 5'-Deoxyadenosine + 2 Oxidized [2Fe-2S] ferredoxin (R12424, EC 2.8.1.8). Catalysed by lipoyl synthase: lipA.

Further reactions
* Links Enzyme N6-(dihydrolipoyl)lysine + 2-Methylpropanoyl-CoA and [Dihydrolipoyllysine-residue (2-methylpropanoyl)transferase] S-(2-methylpropanoyl)dihydrolipoyllysine. 2-Methylpropanoyl-CoA + Enzyme N6-(dihydrolipoyl)lysine <=> CoA + [Dihydrolipoyllysine-residue (2-methylpropanoyl)transferase] S-(2-methylpropanoyl)dihydrolipoyllysine (R02662, EC 2.3.1.168). Catalysed by 2-oxoisovalerate dehydrogenase E2 component (dihydrolipoyl transacylase): CD934_15400, CD934_15465.
* Links Enzyme N6-(dihydrolipoyl)lysine + (S)-2-Methylbutanoyl-CoA and [Dihydrolipoyllysine-residue (2-methylpropanoyl)transferase] S-(2-methylbutanoyl)dihydrolipoyllysine. (S)-2-Methylbutanoyl-CoA + Enzyme N6-(dihydrolipoyl)lysine <=> CoA + [Dihydrolipoyllysine-residue (2-methylpropanoyl)transferase] S-(2-methylbutanoyl)dihydrolipoyllysine (R03174, EC 2.3.1.168). Catalysed by 2-oxoisovalerate dehydrogenase E2 component (dihydrolipoyl transacylase): CD934_15400, CD934_15465.
* Links Enzyme N6-(dihydrolipoyl)lysine + 3-Methylbutanoyl-CoA and [Dihydrolipoyllysine-residue (2-methylpropanoyl)transferase] S-(3-methylbutanoyl)dihydrolipoyllysine. 3-Methylbutanoyl-CoA + Enzyme N6-(dihydrolipoyl)lysine <=> CoA + [Dihydrolipoyllysine-residue (2-methylpropanoyl)transferase] S-(3-methylbutanoyl)dihydrolipoyllysine (R04097, EC 2.3.1.168). Catalysed by 2-oxoisovalerate dehydrogenase E2 component (dihydrolipoyl transacylase): CD934_15400, CD934_15465.
* 2-Oxoglutarate + Thiamin diphosphate => 3-Carboxy-1-hydroxypropyl-ThPP. 2-Oxoglutarate + Thiamin diphosphate <=> 3-Carboxy-1-hydroxypropyl-ThPP + CO2 (R00621, EC 1.2.4.2). Catalysed by multifunctional 2-oxoglutarate metabolism enzyme: CD934_10545.
* 3-Carboxy-1-hydroxypropyl-ThPP + Enzyme N6-(lipoyl)lysine <=> [Dihydrolipoyllysine-residue succinyltransferase] S-succinyldihydrolipoyllysine + Thiamin diphosphate (R03316, EC 1.2.4.2). Catalysed by multifunctional 2-oxoglutarate metabolism enzyme: CD934_10545.
* Links Thiamin diphosphate + 3-Methyl-2-oxobutanoic acid and 2-Methyl-1-hydroxypropyl-ThPP. 3-Methyl-2-oxobutanoic acid + Thiamin diphosphate <=> 2-Methyl-1-hydroxypropyl-ThPP + CO2 (R07599, EC 1.2.4.4). Catalysed by 2-oxoisovalerate dehydrogenase E1 component subunit alpha: pdhA (CD934_15390), pdhA (CD934_15455); 2-oxoisovalerate dehydrogenase E1 component subunit beta: CD934_15395, CD934_15460.
* Links 2-Methyl-1-hydroxypropyl-ThPP + Enzyme N6-(lipoyl)lysine and Thiamin diphosphate + [Dihydrolipoyllysine-residue (2-methylpropanoyl)transferase] S-(2-methylpropanoyl)dihydrolipoyllysine. 2-Methyl-1-hydroxypropyl-ThPP + Enzyme N6-(lipoyl)lysine <=> [Dihydrolipoyllysine-residue (2-methylpropanoyl)transferase] S-(2-methylpropanoyl)dihydrolipoyllysine + Thiamin diphosphate (R07600, EC 1.2.4.4). Catalysed by 2-oxoisovalerate dehydrogenase E1 component subunit alpha: pdhA; 2-oxoisovalerate dehydrogenase E1 component subunit beta: CD934_15395, CD934_15460.
* Links Thiamin diphosphate + 4-Methyl-2-oxopentanoate and 3-Methyl-1-hydroxybutyl-ThPP. 4-Methyl-2-oxopentanoate + Thiamin diphosphate <=> 3-Methyl-1-hydroxybutyl-ThPP + CO2 (R07601, EC 1.2.4.4). Catalysed by 2-oxoisovalerate dehydrogenase E1 component subunit alpha: pdhA; 2-oxoisovalerate dehydrogenase E1 component subunit beta: CD934_15395, CD934_15460.
* Links 3-Methyl-1-hydroxybutyl-ThPP + Enzyme N6-(lipoyl)lysine and Thiamin diphosphate + [Dihydrolipoyllysine-residue (2-methylpropanoyl)transferase] S-(3-methylbutanoyl)dihydrolipoyllysine. 3-Methyl-1-hydroxybutyl-ThPP + Enzyme N6-(lipoyl)lysine <=> [Dihydrolipoyllysine-residue (2-methylpropanoyl)transferase] S-(3-methylbutanoyl)dihydrolipoyllysine + Thiamin diphosphate (R07602, EC 1.2.4.4). Catalysed by 2-oxoisovalerate dehydrogenase E1 component subunit alpha: pdhA; 2-oxoisovalerate dehydrogenase E1 component subunit beta: CD934_15395, CD934_15460.
* Links Thiamin diphosphate + (S)-3-Methyl-2-oxopentanoic acid and 2-Methyl-1-hydroxybutyl-ThPP. (S)-3-Methyl-2-oxopentanoic acid + Thiamin diphosphate <=> 2-Methyl-1-hydroxybutyl-ThPP + CO2 (R07603, EC 1.2.4.4). Catalysed by 2-oxoisovalerate dehydrogenase E1 component subunit alpha: pdhA; 2-oxoisovalerate dehydrogenase E1 component subunit beta: CD934_15395, CD934_15460.
* Links 2-Methyl-1-hydroxybutyl-ThPP + Enzyme N6-(lipoyl)lysine and Thiamin diphosphate + [Dihydrolipoyllysine-residue (2-methylpropanoyl)transferase] S-(2-methylbutanoyl)dihydrolipoyllysine. 2-Methyl-1-hydroxybutyl-ThPP + Enzyme N6-(lipoyl)lysine <=> [Dihydrolipoyllysine-residue (2-methylpropanoyl)transferase] S-(2-methylbutanoyl)dihydrolipoyllysine + Thiamin diphosphate (R07604, EC 1.2.4.4). Catalysed by 2-oxoisovalerate dehydrogenase E1 component subunit alpha: pdhA; 2-oxoisovalerate dehydrogenase E1 component subunit beta: CD934_15395, CD934_15460.
* [Dihydrolipoyllysine-residue succinyltransferase] S-succinyldihydrolipoyllysine => Succinyl-CoA + Enzyme N6-(dihydrolipoyl)lysine. Succinyl-CoA + Enzyme N6-(dihydrolipoyl)lysine <=> CoA + [Dihydrolipoyllysine-residue succinyltransferase] S-succinyldihydrolipoyllysine (R02570, EC 2.3.1.61). Catalysed by multifunctional 2-oxoglutarate metabolism enzyme: CD934_10545.
* (R)-Lipoate => Lipoyl-AMP. ATP + (R)-Lipoate <=> Diphosphate + Lipoyl-AMP (R07770, EC 6.3.1.20). Catalysed by lipoate---protein ligase: CD934_04805.
* Octanoic acid => [Lipoyl-carrier protein E2]-N6-octanoyl-L-lysine. ATP + Octanoic acid + Lipoyl-carrier protein E2 <=> [Lipoyl-carrier protein E2]-N6-octanoyl-L-lysine + AMP + Diphosphate (R12429, EC 6.3.1.20). Catalysed by lipoate---protein ligase: CD934_04805.
* (R)-Lipoate => Lipoylprotein. ATP + (R)-Lipoate + Glycine cleavage system H <=> Lipoylprotein + AMP + Diphosphate (R12433, EC 6.3.1.20). Catalysed by lipoate---protein ligase: CD934_04805.
* Dihydrolipoate => Dihydrolipoyl-AMP. ATP + Dihydrolipoate <=> Dihydrolipoyl-AMP + Diphosphate (R12434). Catalysed by lipoate---protein ligase: CD934_04805.
* (R)-Lipoate => Enzyme N6-(lipoyl)lysine. ATP + (R)-Lipoate + Lipoyl-carrier protein E2 <=> Enzyme N6-(lipoyl)lysine + AMP + Diphosphate (R12449, EC 6.3.1.20). Catalysed by lipoate---protein ligase: CD934_04805.

Other genes on the map
* CD934_24530: lipoate-protein ligase

Modules complete in this genome
* Glycine cleavage system (M00621)
* Pyruvate oxidation, pyruvate => acetyl-CoA (M00307)
* Lipoic acid biosynthesis, plants and bacteria, octanoyl-ACP => dihydrolipoyl-E2/H (M00881)
